Organism: Helicobacter marmotae. Proteins placed by automatic annotation (unreviewed entries).

Other members. Genes: efp (CQA63_05030, A0A3D8I495)

Pathway: polypeptide chain elongation (protein biosynthesis) in Helicobacter marmotae.
